Organism: Segniliparus rugosus ATCC BAA-974. Proteins placed by automatic annotation (unreviewed entries).

Member: ribonucleoside-diphosphate reductase (EC 1.17.4.1). Genes: HMPREF9336_00988 (E5XNF9), HMPREF9336_00989 (E5XNG0)
  a 2'-deoxyribonucleoside 5'-diphosphate + [thioredoxin]-disulfide + H2O = a ribonucleoside 5'-diphosphate + [thioredoxin]-dithiol [RHEA:23252]

Pathway: DNA replication (genetic information processing) in Segniliparus rugosus ATCC BAA-974.
